Putrescine biosynthesis via agmatine pathway in Photorhabdus temperata J3

Class: Amine and polyamine biosynthesis. Proteins placed by automatic annotation (unreviewed entries).

Sub-pathway: putrescine from agmatine
Step 1 of 1: agmatinase (EC 3.5.3.11). Genes: speB (O185_05520, U7R1F8)
  agmatine + H2O = urea + putrescine [RHEA:13929]
